Biosynthesis of unsaturated fatty acids - Phalacrocorax carbo (great cormorant)
KEGG pathway pcao01040
Organism: Phalacrocorax carbo (great cormorant) (Eukaryotes > Animals > Birds > other Neoaves)
Projected from a reference pathway through KEGG orthologs, so not all of it need apply to this organism.
Class: Metabolism > Lipid metabolism

[beta-Oxidation, peroxisome, VLCFA (module M00861, partly present)]
1. (6Z,9Z,12Z,15Z,18Z,21Z)-Tetracosahexaenoyl-CoA => (2E,6Z,9Z,12Z,15Z,18Z,21Z)-Tetracosaheptaenoyl-CoA. (6Z,9Z,12Z,15Z,18Z,21Z)-Tetracosahexaenoyl-CoA + Oxygen <=> (2E,6Z,9Z,12Z,15Z,18Z,21Z)-Tetracosaheptaenoyl-CoA + Hydrogen peroxide (R07934, EC 1.3.3.6). Catalysed by acyl-CoA oxidase: ACOX3 (104046500), ACOX1 (104049715).
2. (2E,6Z,9Z,12Z,15Z,18Z,21Z)-Tetracosaheptaenoyl-CoA => (3R,6Z,9Z,12Z,15Z,18Z,21Z)-3-Hydroxytetracosahexaenoyl-CoA. Reaction R07935. No gene is listed for this step.
3. (3R,6Z,9Z,12Z,15Z,18Z,21Z)-3-Hydroxytetracosahexaenoyl-CoA => (6Z,9Z,12Z,15Z,18Z,21Z)-3-Oxotetracosahexaenoyl-CoA. Reaction R07936. No gene is listed for this step.
4. (6Z,9Z,12Z,15Z,18Z,21Z)-3-Oxotetracosahexaenoyl-CoA => (4Z,7Z,10Z,13Z,16Z,19Z)-Docosahexaenoyl-CoA. (4Z,7Z,10Z,13Z,16Z,19Z)-Docosahexaenoyl-CoA + Acetyl-CoA <=> CoA + (6Z,9Z,12Z,15Z,18Z,21Z)-3-Oxotetracosahexaenoyl-CoA (R07937, EC 2.3.1.16, 2.3.1.176). Catalysed by acetyl-CoA acyltransferase 1: ACAA1 (104046689); sterol carrier protein 2: SCP2 (104052441).
5. New starting compound: (6Z,9Z,12Z,15Z,18Z)-Tetracosapentaenoyl-CoA => (2E,6Z,9Z,12Z,15Z,18Z)-Tetracosahexaenoyl-CoA. (6Z,9Z,12Z,15Z,18Z)-Tetracosapentaenoyl-CoA + Oxygen <=> (2E,6Z,9Z,12Z,15Z,18Z)-Tetracosahexaenoyl-CoA + Hydrogen peroxide (R07950, EC 1.3.3.6). Catalysed by acyl-CoA oxidase: ACOX3, ACOX1.
6. (2E,6Z,9Z,12Z,15Z,18Z)-Tetracosahexaenoyl-CoA => (3R,6Z,9Z,12Z,15Z,18Z)-3-Hydroxytetracosapentaenoyl-CoA. Reaction R07951. No gene is listed for this step.
7. (3R,6Z,9Z,12Z,15Z,18Z)-3-Hydroxytetracosapentaenoyl-CoA => (6Z,9Z,12Z,15Z,18Z)-3-Oxotetracosapentaenoyl-CoA. Reaction R07952. No gene is listed for this step.
8. (6Z,9Z,12Z,15Z,18Z)-3-Oxotetracosapentaenoyl-CoA => (4Z,7Z,10Z,13Z,16Z)-Docosapentaenoyl-CoA. (4Z,7Z,10Z,13Z,16Z)-Docosapentaenoyl-CoA + Acetyl-CoA <=> CoA + (6Z,9Z,12Z,15Z,18Z)-3-Oxotetracosapentaenoyl-CoA (R07953, EC 2.3.1.16, 2.3.1.176). Catalysed by acetyl-CoA acyltransferase 1: ACAA1; sterol carrier protein 2: SCP2.

[Further reactions]
- (4Z,7Z,10Z,13Z,16Z,19Z)-Docosahexaenoyl-CoA => (4Z,7Z,10Z,13Z,16Z,19Z)-Docosahexaenoic acid. (4Z,7Z,10Z,13Z,16Z,19Z)-Docosahexaenoyl-CoA + H2O <=> CoA + (4Z,7Z,10Z,13Z,16Z,19Z)-Docosahexaenoic acid (R08180, EC 3.1.2.2). Catalysed by acyl-coenzyme A thioesterase 1/2/4: 104042797, 104044954, 104047768.
- Palmitoyl-CoA => Hexadecanoic acid. Palmitoyl-CoA + H2O <=> CoA + Hexadecanoic acid (R01274, EC 3.1.2.2). Catalysed by acyl-coenzyme A thioesterase 1/2/4: 104042797, 104044954, 104047768.
- Palmitoyl-CoA => 3-Oxostearoyl-CoA + CO2 + CoA. Malonyl-CoA + Palmitoyl-CoA <=> 3-Oxostearoyl-CoA + CoA + CO2 (R07758, EC 2.3.1.199). Catalysed by elongation of very long chain fatty acids protein 6: ELOVL6 (104052682).
- 3-Hydroxyoctadecanoyl-CoA => (2E)-Octadecenoyl-CoA. 3-Hydroxyoctadecanoyl-CoA <=> (2E)-Octadecenoyl-CoA + H2O (R07760, EC 4.2.1.134). Catalysed by very-long-chain (3R)-3-hydroxyacyl-CoA dehydratase: HACD4 (104040185), HACD3 (104049562), HACD2 (104051304), HACD1 (104051655).
- NADPH + H+ + (2E)-Octadecenoyl-CoA => Stearoyl-CoA. (2E)-Octadecenoyl-CoA + NADPH + H+ <=> Stearoyl-CoA + NADP+ (R07761, EC 1.3.1.93). Catalysed by very-long-chain enoyl-CoA reductase: TECR (104041133).
- Stearoyl-CoA => Oleoyl-CoA. Stearoyl-CoA + 2 Ferrocytochrome b5 + Oxygen + 2 H+ <=> Oleoyl-CoA + 2 Ferricytochrome b5 + 2 H2O (R02222, EC 1.14.19.1). Catalysed by stearoyl-CoA desaturase (Delta-9 desaturase): SCD5 (104047957).
- Oleoyl-CoA => (9Z)-Octadecenoic acid. Oleoyl-CoA + H2O <=> CoA + (9Z)-Octadecenoic acid (R08176, EC 3.1.2.2). Catalysed by acyl-coenzyme A thioesterase 1/2/4: 104042797, 104044954, 104047768.
- Linoleoyl-CoA => gamma-Linolenoyl-CoA. Linoleoyl-CoA + 2 Ferrocytochrome b5 + Oxygen + 2 H+ <=> gamma-Linolenoyl-CoA + 2 Ferricytochrome b5 + 2 H2O (R03814, EC 1.14.19.3). Catalysed by acyl-CoA 6-desaturase (Delta-6 desaturase): FADS2 (104047971).
- gamma-Linolenoyl-CoA => (6Z,9Z,12Z)-Octadecatrienoic acid. gamma-Linolenoyl-CoA + H2O <=> CoA + (6Z,9Z,12Z)-Octadecatrienoic acid (R08181, EC 3.1.2.2). Catalysed by acyl-coenzyme A thioesterase 1/2/4: 104042797, 104044954, 104047768.
- Linoleoyl-CoA => Linoleate. Linoleoyl-CoA + H2O <=> CoA + Linoleate (R08177, EC 3.1.2.2). Catalysed by acyl-coenzyme A thioesterase 1/2/4: 104042797, 104044954, 104047768.
- (9Z,12Z,15Z)-Octadecatrienoyl-CoA => (6Z,9Z,12Z,15Z)-Octadecatetraenoyl-CoA. (9Z,12Z,15Z)-Octadecatrienoyl-CoA + 2 Ferrocytochrome b5 + Oxygen + 2 H+ <=> (6Z,9Z,12Z,15Z)-Octadecatetraenoyl-CoA + 2 Ferricytochrome b5 + 2 H2O (R07933, EC 1.14.19.3). Catalysed by acyl-CoA 6-desaturase (Delta-6 desaturase): FADS2.
- (9Z,12Z,15Z)-Octadecatrienoyl-CoA => (9Z,12Z,15Z)-Octadecatrienoic acid. (9Z,12Z,15Z)-Octadecatrienoyl-CoA + H2O <=> CoA + (9Z,12Z,15Z)-Octadecatrienoic acid (R08178, EC 3.1.2.2). Catalysed by acyl-coenzyme A thioesterase 1/2/4: 104042797, 104044954, 104047768.
- Oleoyl-CoA => (6Z,9Z)-Octadecadienoyl-CoA. Oleoyl-CoA + 2 Ferrocytochrome b5 + Oxygen + 2 H+ <=> (6Z,9Z)-Octadecadienoyl-CoA + 2 Ferricytochrome b5 + 2 H2O (R12167, EC 1.14.19.3). Catalysed by acyl-CoA 6-desaturase (Delta-6 desaturase): FADS2.
- Stearoyl-CoA => Octadecanoic acid. Stearoyl-CoA + H2O <=> CoA + Octadecanoic acid (R08174, EC 3.1.2.2). Catalysed by acyl-coenzyme A thioesterase 1/2/4: 104042797, 104044954, 104047768.
- Eicosanoyl-CoA => Icosanoic acid. Eicosanoyl-CoA + H2O <=> CoA + Icosanoic acid (R08175, EC 3.1.2.2). Catalysed by acyl-coenzyme A thioesterase 1/2/4: 104042797, 104044954, 104047768.
- (9Z,12Z,15Z,18Z,21Z)-Tetracosapentaenoyl-CoA => (6Z,9Z,12Z,15Z,18Z,21Z)-Tetracosahexaenoyl-CoA. (9Z,12Z,15Z,18Z,21Z)-Tetracosapentaenoyl-CoA + 2 Ferrocytochrome b5 + Oxygen + 2 H+ <=> (6Z,9Z,12Z,15Z,18Z,21Z)-Tetracosahexaenoyl-CoA + 2 Ferricytochrome b5 + 2 H2O (R11110, EC 1.14.19.3). Catalysed by acyl-CoA 6-desaturase (Delta-6 desaturase): FADS2.
- (9Z,12Z,15Z,18Z)-Tetracosatetraenoyl-CoA => (6Z,9Z,12Z,15Z,18Z)-Tetracosapentaenoyl-CoA. (9Z,12Z,15Z,18Z)-Tetracosatetraenoyl-CoA + 2 Ferrocytochrome b5 + Oxygen + 2 H+ <=> (6Z,9Z,12Z,15Z,18Z)-Tetracosapentaenoyl-CoA + 2 Ferricytochrome b5 + 2 H2O (R11111, EC 1.14.19.3). Catalysed by acyl-CoA 6-desaturase (Delta-6 desaturase): FADS2.
- Icosenoyl-CoA => (8Z,11Z)-Icosadienoyl-CoA. Icosenoyl-CoA + 2 Ferrocytochrome b5 + Oxygen + 2 H+ <=> (8Z,11Z)-Icosadienoyl-CoA + 2 Ferricytochrome b5 + 2 H2O (R12168, EC 1.14.19.3). Catalysed by acyl-CoA 6-desaturase (Delta-6 desaturase): FADS2.
- (8Z,11Z)-Icosadienoyl-CoA => (5Z,8Z,11Z)-Icosatrienoyl-CoA. (8Z,11Z)-Icosadienoyl-CoA + 2 Ferrocytochrome b5 + Oxygen + 2 H+ <=> (5Z,8Z,11Z)-Icosatrienoyl-CoA + 2 Ferricytochrome b5 + 2 H2O (R12169, EC 1.14.19.44). Catalysed by acyl-CoA (8-3)-desaturase (Delta-5 desaturase): 104045549, 104048901, FADS1 (104051707).
- (11Z,14Z,17Z)-Icosatrienoyl-CoA => (8Z,11Z,14Z,17Z)-Icosatetraenoyl-CoA. (11Z,14Z,17Z)-Icosatrienoyl-CoA + 2 Ferrocytochrome b5 + Oxygen + 2 H+ <=> (8Z,11Z,14Z,17Z)-Icosatetraenoyl-CoA + 2 Ferricytochrome b5 + 2 H2O (R12170, EC 1.14.19.3). Catalysed by acyl-CoA 6-desaturase (Delta-6 desaturase): FADS2.
- (8Z,11Z,14Z,17Z)-Icosatetraenoyl-CoA => (5Z,8Z,11Z,14Z,17Z)-Icosapentaenoyl-CoA. (8Z,11Z,14Z,17Z)-Icosatetraenoyl-CoA + 2 Ferrocytochrome b5 + Oxygen + 2 H+ <=> (5Z,8Z,11Z,14Z,17Z)-Icosapentaenoyl-CoA + 2 Ferricytochrome b5 + 2 H2O (R11060, EC 1.14.19.44). Catalysed by acyl-CoA (8-3)-desaturase (Delta-5 desaturase): 104045549, 104048901, FADS1.
- (5Z,8Z,11Z,14Z,17Z)-Icosapentaenoyl-CoA => (5Z,8Z,11Z,14Z,17Z)-Icosapentaenoic acid. (5Z,8Z,11Z,14Z,17Z)-Icosapentaenoyl-CoA + H2O <=> CoA + (5Z,8Z,11Z,14Z,17Z)-Icosapentaenoic acid (R08179, EC 3.1.2.2). Catalysed by acyl-coenzyme A thioesterase 1/2/4: 104042797, 104044954, 104047768.
- (11Z,14Z)-Icosadienoyl-CoA => 8,11,14-Eicosatrienoyl-CoA. (11Z,14Z)-Icosadienoyl-CoA + 2 Ferrocytochrome b5 + Oxygen + 2 H+ <=> 8,11,14-Eicosatrienoyl-CoA + 2 Ferricytochrome b5 + 2 H2O (R12171, EC 1.14.19.3). Catalysed by acyl-CoA 6-desaturase (Delta-6 desaturase): FADS2.
- 8,11,14-Eicosatrienoyl-CoA => Dihomo-gamma-linolenate. 8,11,14-Eicosatrienoyl-CoA + H2O <=> CoA + Dihomo-gamma-linolenate (R08182, EC 3.1.2.2). Catalysed by acyl-coenzyme A thioesterase 1/2/4: 104042797, 104044954, 104047768.
- 8,11,14-Eicosatrienoyl-CoA => Arachidonyl-CoA. 8,11,14-Eicosatrienoyl-CoA + 2 Ferrocytochrome b5 + Oxygen + 2 H+ <=> Arachidonyl-CoA + 2 Ferricytochrome b5 + 2 H2O (R11059, EC 1.14.19.44). Catalysed by acyl-CoA (8-3)-desaturase (Delta-5 desaturase): 104045549, 104048901, FADS1.
- Arachidonyl-CoA => Arachidonate. Arachidonyl-CoA + H2O <=> CoA + Arachidonate (R08183, EC 3.1.2.2). Catalysed by acyl-coenzyme A thioesterase 1/2/4: 104042797, 104044954, 104047768.
- Palmitoyl-CoA => Sapienoyl-CoA. Palmitoyl-CoA + 2 Ferrocytochrome b5 + Oxygen + 2 H+ <=> Sapienoyl-CoA + 2 Ferricytochrome b5 + 2 H2O (R12172, EC 1.14.19.3). Catalysed by acyl-CoA 6-desaturase (Delta-6 desaturase): FADS2.
- Palmitoyl-CoA => Palmitoleoyl-CoA. Palmitoyl-CoA + 2 Ferrocytochrome b5 + Oxygen + 2 H+ <=> Palmitoleoyl-CoA + 2 Ferricytochrome b5 + 2 H2O (R12173, EC 1.14.19.1). Catalysed by stearoyl-CoA desaturase (Delta-9 desaturase): SCD5.

[Other genes on the map]
- ELOVL1 (104044175): elongation of very long chain fatty acids protein 1 isoform X1 [K10247; EC 2.3.1.199]
- ELOVL2 (104052414): elongation of very long chain fatty acids protein 2 [K10205; EC 2.3.1.199]
- 104043455: elongation of very long chain fatty acids protein 4-like [K10249; EC 2.3.1.199]
- ELOVL4 (104044740): elongation of very long chain fatty acids protein 4 [K10249; EC 2.3.1.199]
- ELOVL5 (104042878): elongation of very long chain fatty acids protein 5 [K10244; EC 2.3.1.199]
- ELOVL7 (104049241): elongation of very long chain fatty acids protein 7 [K10250; EC 2.3.1.199]
